A KEGG organism pathway
Organism: Odobenus rosmarus divergens (Pacific walrus) (Eukaryotes > Animals > Mammals > Carnivora)
Projected from a reference pathway through KEGG orthologs, so not all of it need apply to this organism.

[Interactions and regulation (reference wiring, genes placed by orthology)]
  RET/CCDC6/NCOA4 acts indirectly on HRAS group (HRAS, KRAS, NRAS, 101367134 [HRAS]).
  HRAS group activates BRAF.
  BRAF activates MAP2K1/MAP2K2 by phosphorylation.
  MAP2K1/MAP2K2 activates MAPK1/MAPK3 by phosphorylation.
  NTRK1 group (NTRK1, TPM3, TPR, TFG) acts indirectly on HRAS group.
  PPARG/PAX8 binds RXRA/RXRB/RXRG.
  TP53 has lost its interaction with CDKN1A, GADD45B/GADD45G/GADD45A, BAX, BAK1, DDB2 and POLK.
  CTNNB1 dissociates from CDH1.
  CTNNB1 activates TCF7 group (TCF7, TCF7L1, TCF7L2, LEF1).
  TCF7 group induces expression of MYC and CCND1.

[Genes]
  CTNNB1 (101378737): catenin beta-1 isoform X1 [K02105]
  BAX (101371652): apoptosis regulator BAX isoform X1 [K02159]
  TCF7 (101376237): transcription factor 7 isoform X3 [K02620]
  101367134: GTPase HRas-like [K02833]
  HRAS (101372786): GTPase HRas isoform X1 [K02833]
  NTRK1 (101374117): high affinity nerve growth factor receptor isoform X1 [K03176; EC 2.7.10.1]
  POLK (101367509): DNA polymerase kappa [K03511; EC 2.7.7.7]
  BRAF (101377465): serine/threonine-protein kinase B-raf [K04365; EC 2.7.11.1]
  MAP2K1 (101365373): dual specificity mitogen-activated protein kinase kinase 1 isoform X1 [K04368; EC 2.7.12.2]
  MAP2K2 (101376586): dual specificity mitogen-activated protein kinase kinase 2 [K04369; EC 2.7.12.2]
  MAPK1 (101372573): mitogen-activated protein kinase 1 isoform X1 [K04371; EC 2.7.11.24]
  MAPK3 (101382213): mitogen-activated protein kinase 3 isoform X1 [K04371; EC 2.7.11.24]
  MYC (101369253): myc proto-oncogene protein [K04377]
  GADD45B (101363875): growth arrest and DNA damage-inducible protein GADD45 beta [K04402]
  GADD45G (101374334): growth arrest and DNA damage-inducible protein GADD45 gamma [K04402]
  GADD45A (101374376): growth arrest and DNA damage-inducible protein GADD45 alpha isoform X1 [K04402]
  TP53 (101362427): cellular tumor antigen p53 [K04451]
  TCF7L1 (101382778): transcription factor 7-like 1 [K04490]
  TCF7L2 (101385846): transcription factor 7-like 2 isoform X3 [K04491]
  LEF1 (101372325): lymphoid enhancer-binding factor 1 isoform X2 [K04492]
  CCND1 (101371532): G1/S-specific cyclin-D1 [K04503]
  RET (101372117): proto-oncogene tyrosine-protein kinase receptor Ret [K05126; EC 2.7.10.1]
  CDH1 (101375608): cadherin-1 [K05689]
  CDKN1A (101375107): cyclin-dependent kinase inhibitor 1 [K06625]
  KRAS (101370458): GTPase KRas isoform X2 [K07827]
  NRAS (101363525): GTPase NRas [K07828]
  RXRA (101365135): retinoic acid receptor RXR-alpha isoform X2 [K08524]
  RXRB (101373938): retinoic acid receptor RXR-beta isoform X3 [K08525]
  RXRG (101363350): retinoic acid receptor RXR-gamma isoform X1 [K08526]
  PPARG (101370284): peroxisome proliferator-activated receptor gamma isoform X1 [K08530]
  CCDC6 (101366394): coiled-coil domain-containing protein 6 [K09288]
  NCOA4 (101380526): nuclear receptor coactivator 4 isoform X2 [K09289]
  TPM3 (101378465): tropomyosin alpha-3 chain isoform X1 [K09290]
  TPR (101376535): nucleoprotein TPR [K09291]
  TFG (101379554): protein TFG isoform X1 [K09292]
  PAX8 (101366440): paired box protein Pax-8 isoform X1 [K09293]
  DDB2 (101378738): DNA damage-binding protein 2 isoform X1 [K10140]
  BAK1 (101380231): bcl-2 homologous antagonist/killer [K14021]

This pathway is Thyroid cancer - Odobenus rosmarus divergens (Pacific walrus).
KEGG pathway oro05216
Class: Human Diseases > Cancer: specific types
